Organism: Asarcornis scutulata. Proteins placed by automatic annotation (unreviewed entries).

Member: 4-hydroxybenzoate polyprenyltransferase (EC 2.5.1.39). Genes: Ubiad1 (ASASCU_R00184, A0A7K7KXN6)
  all-trans-decaprenyl diphosphate + 4-hydroxybenzoate = 4-hydroxy-3-(all-trans-decaprenyl)benzoate + diphosphate [RHEA:44564]
  menadiol + (2E,6E,10E)-geranylgeranyl diphosphate = menaquinol-4 + diphosphate [RHEA:74083]
Other members. Genes: Coq9 (ASASCU_R11088, A0A7K7KJ87), Coq8a (ASASCU_R03838, A0A7K7KST5)

Pathway: ubiquinone biosynthesis (cofactor biosynthesis) in Asarcornis scutulata.
